Pathway: Glycerophospholipid metabolism - Nonomuraea phyllanthi
KEGG pathway now00564
Organism: Nonomuraea phyllanthi (Prokaryotes > Bacteria > Actinomycetota > Nonomuraea)
Derived from the reference map by orthology, which does not show that the pathway is active here.
Class: Metabolism > Lipid metabolism

## Phosphatidylcholine (PC) biosynthesis, PE => PC (module M00091, complete in this genome)
Step 1: Phosphatidylethanolamine => Phosphatidyl-N-methylethanolamine. S-Adenosyl-L-methionine + Phosphatidylethanolamine <=> S-Adenosyl-L-homocysteine + Phosphatidyl-N-methylethanolamine (R02056, EC 2.1.1.17). Catalysed by phosphatidylethanolamine/phosphatidyl-N-methylethanolamine N-methyltransferase: GBF35_21845.
Step 2: Phosphatidyl-N-methylethanolamine => Phosphatidyl-N-dimethylethanolamine. S-Adenosyl-L-methionine + Phosphatidyl-N-methylethanolamine <=> S-Adenosyl-L-homocysteine + Phosphatidyl-N-dimethylethanolamine (R03424, EC 2.1.1.71). Catalysed by phosphatidylethanolamine/phosphatidyl-N-methylethanolamine N-methyltransferase: GBF35_21845.
Step 3: Phosphatidyl-N-dimethylethanolamine => Phosphatidylcholine. S-Adenosyl-L-methionine + Phosphatidyl-N-dimethylethanolamine <=> S-Adenosyl-L-homocysteine + Phosphatidylcholine (R01320, EC 2.1.1.71). Catalysed by phosphatidylethanolamine/phosphatidyl-N-methylethanolamine N-methyltransferase: GBF35_21845.

## Phosphatidylethanolamine (PE) biosynthesis, PA => PS => PE (module M00093, complete in this genome)
Step 1: Phosphatidate => CDP-diacylglycerol. CTP + Phosphatidate <=> Diphosphate + CDP-diacylglycerol (R01799, EC 2.7.7.41). Catalysed by phosphatidate cytidylyltransferase: GBF35_09730.
Step 2: CDP-diacylglycerol => Phosphatidylserine. CDP-diacylglycerol + L-Serine <=> CMP + Phosphatidylserine (R01800, EC 2.7.8.8). Catalysed by CDP-diacylglycerol---serine O-phosphatidyltransferase: pssA (GBF35_33175).
Step 3: Phosphatidylserine => Phosphatidylethanolamine. Phosphatidylserine <=> Phosphatidylethanolamine + CO2 (R02055, EC 4.1.1.65). Catalysed by phosphatidylserine decarboxylase: GBF35_33180.

## Further reactions
- 1,2-Diacyl-sn-glycerol => Phosphatidate. ATP + 1,2-Diacyl-sn-glycerol <=> ADP + Phosphatidate (R02240, EC 2.7.1.107). Catalysed by diacylglycerol kinase (ATP): GBF35_32050.
- Phosphatidylcholine => 1-Acyl-sn-glycero-3-phosphocholine. Phosphatidylcholine + Sterol <=> 1-Acyl-sn-glycero-3-phosphocholine + Steryl ester (R02114, EC 2.3.1.43). Catalysed by lecithin-cholesterol acyltransferase: GBF35_40895.
- sn-Glycero-3-phosphocholine => sn-Glycerol 3-phosphate + Choline. sn-Glycero-3-phosphocholine + H2O <=> Choline + sn-Glycerol 3-phosphate (R01030, EC 3.1.4.46). Catalysed by glycerophosphoryl diester phosphodiesterase: GBF35_01500, GBF35_11510, GBF35_13470, GBF35_22115, GBF35_38435, GBF35_46960.
- sn-Glycerol 3-phosphate <=> Glycerone phosphate. sn-Glycerol 3-phosphate + NAD+ <=> Glycerone phosphate + NADH + H+ (R00842, EC 1.1.1.94). Catalysed by glycerol-3-phosphate dehydrogenase (NAD(P)+): GBF35_42505.
- 1-Acyl-sn-glycerol 3-phosphate => Phosphatidate. Phosphatidate + CoA <=> 1-Acyl-sn-glycerol 3-phosphate + Acyl-CoA (R02241, EC 2.3.1.51). Catalysed by 1-acyl-sn-glycerol-3-phosphate acyltransferase: GBF35_17700, GBF35_31710, GBF35_42510.
- Glycerone phosphate => sn-Glycerol 1-phosphate. sn-Glycerol 1-phosphate + NAD+ <=> Glycerone phosphate + NADH + H+ (R05679, EC 1.1.1.261). Catalysed by glycerol-1-phosphate dehydrogenase [NAD(P)+]: GBF35_06485.
- Glycerone phosphate => sn-Glycerol 1-phosphate. sn-Glycerol 1-phosphate + NADP+ <=> Glycerone phosphate + NADPH + H+ (R05680, EC 1.1.1.261). Catalysed by glycerol-1-phosphate dehydrogenase [NAD(P)+]: GBF35_06485.
- sn-Glycerol 3-phosphate <=> Glycerone phosphate. sn-Glycerol 3-phosphate + NADP+ <=> Glycerone phosphate + NADPH + H+ (R00844, EC 1.1.1.94). Catalysed by glycerol-3-phosphate dehydrogenase (NAD(P)+): GBF35_42505.
- sn-Glycerol 3-phosphate <=> Glycerone phosphate. sn-Glycerol 3-phosphate + FAD <=> Glycerone phosphate + FADH2 (R00848, EC 1.1.5.3). Catalysed by glycerol-3-phosphate dehydrogenase: GBF35_05100, GBF35_08805, GBF35_36575.
- sn-Glycerol 3-phosphate => 1-Acyl-sn-glycerol 3-phosphate. Acyl phosphate + sn-Glycerol 3-phosphate <=> 1-Acyl-sn-glycerol 3-phosphate + Orthophosphate (R12241, EC 2.3.1.275). Catalysed by acyl phosphate:glycerol-3-phosphate acyltransferase: GBF35_17610.
- sn-Glycero-3-phosphoethanolamine => Ethanolamine + sn-Glycerol 3-phosphate. sn-Glycero-3-phosphoethanolamine + H2O <=> Ethanolamine + sn-Glycerol 3-phosphate (R01470, EC 3.1.4.46). Catalysed by glycerophosphoryl diester phosphodiesterase: GBF35_01500, GBF35_11510, GBF35_13470, GBF35_22115, GBF35_38435, GBF35_46960.
- CDP-diacylglycerol => Phosphatidylglycerophosphate. CDP-diacylglycerol + sn-Glycerol 3-phosphate <=> CMP + Phosphatidylglycerophosphate (R01801, EC 2.7.8.5). Catalysed by CDP-diacylglycerol---glycerol-3-phosphate 3-phosphatidyltransferase: pgsA (GBF35_10810).
- CDP-diacylglycerol + Phosphatidylglycerol => Cardiolipin. Phosphatidylglycerol + CDP-diacylglycerol <=> Cardiolipin + CMP (R02030, EC 2.7.8.41). Catalysed by cardiolipin synthase (CMP-forming): GBF35_21870.

## Other genes on the map
- GBF35_15730: hypothetical protein

## Modules complete in this genome
- Phosphatidylcholine (PC) biosynthesis, PE => PC (M00091)
- Phosphatidylethanolamine (PE) biosynthesis, PA => PS => PE (M00093)
